Pathway: O-Antigen nucleotide sugar biosynthesis - Thiorhodovibrio litoralis
KEGG pathway tlr00541
Organism: Thiorhodovibrio litoralis (Prokaryotes > Bacteria > other Gammaproteobacteria > Thiorhodovibrio)
Derived from the reference map by orthology, which does not show that the pathway is active here.
Class: Metabolism > Glycan biosynthesis and metabolism

The O-antigen is a repetitive glycan polymer with a repeat unit of two to six sugar residues, and comprises the outermost and immunogenic domain of the lipopolysaccharide (map00540). Most of the sugar residues are derived from nucleotide sugars and the genes for their biosynthesis seem to be well conserved among Gram-negative bacterial species. They include UDP-sugars synthesized from Glc-1P via UDP-Glc or from GlcNAc-1P via UDP-GlcNAc, GDP-sugars synthesized from Fru-6P via GDP-Man, and dTDP-sugars and CDP-sugars synthesized from Glc-1P via dTDP-Glc and CDP-Glc, respectively. CMP-sugars are also synthesized from UDP-GlcNAc. The O-antigen nucleotide sugar biosynthesis genes often form gene clusters with glycosyltransferase genes and other processing genes such as for translocation and polymerization.

UDP-ManNAc3NAcA biosynthesis, UDP-GlcNAc => UDP-ManNAc3NAcA (module M01035, complete in this genome)
(1) UDP-N-acetyl-alpha-D-glucosamine => UDP-N-acetyl-2-amino-2-deoxy-D-glucuronate. UDP-N-acetyl-alpha-D-glucosamine + 2 NAD+ + H2O <=> UDP-N-acetyl-2-amino-2-deoxy-D-glucuronate + 2 NADH + 2 H+ (R00421, EC 1.1.1.136). Catalysed by UDP-N-acetyl-D-glucosamine/UDP-N-acetyl-D-galactosamine dehydrogenase: wbpA (Thiosp_04224).
(2) UDP-N-acetyl-2-amino-2-deoxy-D-glucuronate => UDP-2-acetamido-2-deoxy-alpha-D-ribo-hex-3-uluronate. UDP-N-acetyl-2-amino-2-deoxy-D-glucuronate + NAD+ <=> UDP-2-acetamido-2-deoxy-alpha-D-ribo-hex-3-uluronate + NADH + H+ (R10140, EC 1.1.1.335). Catalysed by UDP-N-acetyl-2-amino-2-deoxyglucuronate dehydrogenase: wbpB_1 (Thiosp_00142), wbpB_2 (Thiosp_04203).
(3) UDP-2-acetamido-2-deoxy-alpha-D-ribo-hex-3-uluronate => UDP-2-acetamido-3-amino-2,3-dideoxy-alpha-D-glucuronate. UDP-2-acetamido-2-deoxy-alpha-D-ribo-hex-3-uluronate + L-Glutamate <=> UDP-2-acetamido-3-amino-2,3-dideoxy-alpha-D-glucuronate + 2-Oxoglutarate (R10141, EC 2.6.1.98). Catalysed by UDP-2-acetamido-2-deoxy-ribo-hexuluronate aminotransferase: wbpE (Thiosp_01577).
(4) UDP-2-acetamido-3-amino-2,3-dideoxy-alpha-D-glucuronate => UDP-2,3-diacetamido-2,3-dideoxy-alpha-D-glucuronate. Acetyl-CoA + UDP-2-acetamido-3-amino-2,3-dideoxy-alpha-D-glucuronate <=> CoA + UDP-2,3-diacetamido-2,3-dideoxy-alpha-D-glucuronate (R10100, EC 2.3.1.201). Catalysed by UDP-2-acetamido-3-amino-2,3-dideoxy-glucuronate N-acetyltransferase: wbpD_1 (Thiosp_00143), wbpD_2 (Thiosp_04202).
(5) UDP-2,3-diacetamido-2,3-dideoxy-alpha-D-glucuronate <=> UDP-2,3-diacetamido-2,3-dideoxy-alpha-D-mannuronate (R09600, EC 5.1.3.23). Catalysed by UDP-GlcNAc3NAcA epimerase: wbpI (Thiosp_02507).

dTDP-L-Rha biosynthesis, Glc-1P => dTDP-L-Rha (module M00793, complete in this genome)
(1) D-Glucose 1-phosphate => dTDP-glucose. dTTP + D-Glucose 1-phosphate <=> Diphosphate + dTDP-glucose (R02328, EC 2.7.7.24). Catalysed by glucose-1-phosphate thymidylyltransferase: rmlA1 (Thiosp_01393).
(2) dTDP-glucose => dTDP-4-oxo-6-deoxy-D-glucose. dTDP-glucose <=> dTDP-4-oxo-6-deoxy-D-glucose + H2O (R06513, EC 4.2.1.46). Catalysed by dTDP-glucose 4,6-dehydratase: rffG_1 (Thiosp_01394).
(3) dTDP-4-oxo-6-deoxy-D-glucose <=> dTDP-4-dehydro-beta-L-rhamnose (R06514, EC 5.1.3.13). Catalysed by dTDP-4-dehydrorhamnose 3,5-epimerase: rfbC_1 (Thiosp_00154), rfbC_2 (Thiosp_01392).
(4) dTDP-4-dehydro-beta-L-rhamnose => dTDP-L-rhamnose. dTDP-L-rhamnose + NADP+ <=> dTDP-4-dehydro-beta-L-rhamnose + NADPH + H+ (R02777, EC 1.1.1.133). Catalysed by dTDP-4-dehydrorhamnose reductase: rfbD (Thiosp_03581).

GDP-L-Fuc biosynthesis, GDP-Man => GDP-L-Fuc (module M01016, complete in this genome)
(1) GDP-mannose => GDP-4-dehydro-6-deoxy-D-mannose. GDP-mannose <=> GDP-4-dehydro-6-deoxy-D-mannose + H2O (R00888, EC 4.2.1.47). Catalysed by GDPmannose 4,6-dehydratase: gmd_1 (Thiosp_00234), gmd_2 (Thiosp_00561), gmd_3 (Thiosp_01268), gmd_4 (Thiosp_02534).
(2) GDP-4-dehydro-6-deoxy-D-mannose => GDP-L-fucose. GDP-L-fucose + NADP+ <=> GDP-4-dehydro-6-deoxy-D-mannose + NADPH + H+ (R05692, EC 1.1.1.271). Catalysed by GDP-L-fucose synthase: fcl_2 (Thiosp_00243), fcl_3 (Thiosp_00560), fcl_4 (Thiosp_01267).

CDP-Tyv biosynthesis, Glc-1P => CDP-Par => CDP-Tyv (module M01029, partly present)
(1) D-Glucose 1-phosphate <=> CDP-glucose. CTP + D-Glucose 1-phosphate <=> Diphosphate + CDP-glucose (R00956, EC 2.7.7.33). Catalysed by glucose-1-phosphate cytidylyltransferase: rfbF (Thiosp_00150).
(2) CDP-glucose => CDP-4-dehydro-6-deoxy-D-glucose. CDP-glucose <=> CDP-4-dehydro-6-deoxy-D-glucose + H2O (R02426, EC 4.2.1.45). Catalysed by CDP-glucose 4,6-dehydratase: rfbG (Thiosp_00151).
(3) CDP-4-dehydro-6-deoxy-D-glucose => CDP-4-dehydro-3,6-dideoxy-D-glucose. CDP-4-dehydro-3,6-dideoxy-D-glucose + NAD+ + H2O <=> CDP-4-dehydro-6-deoxy-D-glucose + NADH + H+ (R03391, EC 1.17.1.1). Catalysed by CDP-4-dehydro-6-deoxyglucose reductase, E3: ascD (Thiosp_03784); CDP-4-dehydro-6-deoxyglucose reductase, E1: fdtB (Thiosp_00153). Alternatively: CDP-4-dehydro-3,6-dideoxy-D-glucose + NADP+ + H2O <=> CDP-4-dehydro-6-deoxy-D-glucose + NADPH + H+ (R03392, EC 1.17.1.1). Catalysed by CDP-4-dehydro-6-deoxyglucose reductase, E3: ascD; CDP-4-dehydro-6-deoxyglucose reductase, E1: fdtB.
(4) CDP-4-dehydro-3,6-dideoxy-D-glucose => CDP-3,6-dideoxy-D-glucose. Reaction R04265. No gene is listed for this step.
(5) CDP-3,6-dideoxy-D-glucose <=> CDP-3,6-dideoxy-D-mannose. Reaction R04266. No gene is listed for this step.

UDP-QuiNAc biosynthesis, UDP-GlcNAc => UDP-QuiNAc (module M01009, partly present)
(1) UDP-N-acetyl-alpha-D-glucosamine => UDP-2-acetamido-4-dehydro-2,6-dideoxyglucose. Reaction R10266. No gene is listed for this step.
(2) UDP-2-acetamido-4-dehydro-2,6-dideoxyglucose => UDP-2-acetamido-2,6-dideoxy-alpha-D-glucose. UDP-2-acetamido-4-dehydro-2,6-dideoxyglucose + NADPH + H+ <=> UDP-2-acetamido-2,6-dideoxy-alpha-D-glucose + NADP+ (R12556, EC 1.1.1.426). Catalysed by UDP-N-acetyl-alpha-D-quinovosamine dehydrogenase: Thiosp_00693. Alternatively: UDP-2-acetamido-4-dehydro-2,6-dideoxyglucose + NADH + H+ <=> UDP-2-acetamido-2,6-dideoxy-alpha-D-glucose + NAD+ (R12760, EC 1.1.1.426). Catalysed by UDP-N-acetyl-alpha-D-quinovosamine dehydrogenase: Thiosp_00693.

Further reactions
* UDP-N-acetyl-alpha-D-glucosamine => UDP-2-acetamido-2,6-dideoxy-beta-L-arabino-hexos-4-ulose. UDP-N-acetyl-alpha-D-glucosamine <=> UDP-2-acetamido-2,6-dideoxy-beta-L-arabino-hexos-4-ulose + H2O (R09697, EC 4.2.1.115). Catalysed by UDP-N-acetylglucosamine 4,6-dehydratase: pseB (Thiosp_00302).
* UDP-glucose => UDP-glucuronate. UDP-glucose + H2O + 2 NAD+ <=> UDP-glucuronate + 2 NADH + 2 H+ (R00286, EC 1.1.1.22). Catalysed by UDPglucose 6-dehydrogenase: ywqF (Thiosp_03442).
* UDP-N-acetyl-D-galactosamine => UDP-N-acetyl-D-galactosaminuronic acid. UDP-N-acetyl-D-galactosamine + 2 NAD+ + H2O <=> UDP-N-acetyl-D-galactosaminuronic acid + 2 NADH + 2 H+ (R06894, EC 1.1.1.-). Catalysed by UDP-N-acetyl-D-glucosamine/UDP-N-acetyl-D-galactosamine dehydrogenase: wbpA.
* D-Mannose 1-phosphate <=> GDP-mannose. GTP + D-Mannose 1-phosphate <=> Diphosphate + GDP-mannose (R00885, EC 2.7.7.13). Catalysed by mannose-1-phosphate guanylyltransferase / mannose-6-phosphate isomerase: algA (Thiosp_02224).
* D-Glucose 1-phosphate <=> UDP-glucose. UTP + D-Glucose 1-phosphate <=> Diphosphate + UDP-glucose (R00289, EC 2.7.7.9). Catalysed by UTP--glucose-1-phosphate uridylyltransferase: gtaB (Thiosp_03917).
* N-Acetyl-alpha-D-glucosamine 1-phosphate => UDP-N-acetyl-alpha-D-glucosamine. UTP + N-Acetyl-alpha-D-glucosamine 1-phosphate <=> Diphosphate + UDP-N-acetyl-alpha-D-glucosamine (R00416, EC 2.7.7.23). Catalysed by bifunctional UDP-N-acetylglucosamine pyrophosphorylase / glucosamine-1-phosphate N-acetyltransferase: glmU (Thiosp_02845).

Other genes on the map
* galE_2 (Thiosp_00161): UDP-glucose 4-epimerase [K01784; EC 5.1.3.2]
* galE_3 (Thiosp_00598): UDP-glucose 4-epimerase [K01784; EC 5.1.3.2]
* rmd (Thiosp_04674): GDP-6-deoxy-D-mannose reductase [K01784; EC 5.1.3.2]
* rffG_2 (Thiosp_04223): dTDP-glucose 4,6-dehydratase 2 [K08679; EC 5.1.3.6]
* glmM_2 (Thiosp_03505): Phosphoglucosamine mutase [K01840; EC 5.4.2.8]

Compounds on the reference map, across all species
UDP-glucose; UDP-N-acetyl-alpha-D-glucosamine; UDP-alpha-D-galactose; D-Fructose 6-phosphate; GDP-mannose; D-Glucose 1-phosphate; CMP-N-acetylneuraminate; UDP-glucuronate; UDP-N-acetyl-D-galactosamine; N-Acetylneuraminate; D-Mannose 6-phosphate; GDP-L-fucose; CDP-glucose; UDP-D-galacturonate; D-Mannose 1-phosphate; N-Acetyl-D-mannosamine; dTDP-4-dehydro-beta-L-rhamnose; dTDP-glucose; UDP-N-acetyl-D-mannosamine; CDP-4-dehydro-6-deoxy-D-glucose; GDP-4-dehydro-6-deoxy-D-mannose; CDP-abequose; UDP-L-iduronate; GDP-6-deoxy-D-talose; GDP-6-deoxy-D-mannose; dTDP-6-deoxy-beta-L-talose; dTDP-L-rhamnose; CDP-3,6-dideoxy-D-glucose; CDP-3,6-dideoxy-D-mannose; UDP-alpha-D-galactofuranose; dTDP-4-amino-4,6-dideoxy-D-glucose; CDP-4-dehydro-3,6-dideoxy-D-glucose; dTDP-4-amino-4,6-dideoxy-D-galactose; N-Acetyl-alpha-D-glucosamine 1-phosphate; UDP-N-acetyl-2-amino-2-deoxy-D-glucuronate; UDP-2-acetamido-4-dehydro-2,6-dideoxyglucose; UDP-2-acetamido-4-amino-2,4,6-trideoxy-alpha-D-glucose; dTDP-4-acetamido-4,6-dideoxy-D-glucose; UDP-N-acetyl-D-mannosaminouronate; dTDP-D-fucose; dTDP-4-oxo-6-deoxy-D-glucose; dTDP-3-oxo-6-deoxy-D-glucose; dTDP-3-amino-3,6-dideoxy-D-glucose; UDP-N-acetyl-D-galactosaminuronic acid; CDP-4-dehydro-3,6-dideoxy-D-glucose epimer; CDP-ascarylose; UDP-2,3-diacetamido-2,3-dideoxy-alpha-D-glucuronate; UDP-2,3-diacetamido-2,3-dideoxy-alpha-D-mannuronate; UDP-2-acetamido-2,6-dideoxy-beta-L-arabino-hexos-4-ulose; dTDP-3-amino-3,6-dideoxy-alpha-D-galactopyranose; dTDP-3-dehydro-6-deoxy-alpha-D-galactopyranose; UDP-4-amino-4,6-dideoxy-N-acetyl-beta-L-altrosamine; UDP-2,4-bis(acetamido)-2,4,6-trideoxy-beta-L-altropyranose; 2,4-Bis(acetamido)-2,4,6-trideoxy-beta-L-altropyranose; Pseudaminic acid; CMP-pseudaminic acid; dTDP-3-acetamido-3,6-dideoxy-alpha-D-galactopyranose; UDP-2-acetamido-3-amino-2,3-dideoxy-alpha-D-glucuronate; UDP-2-acetamido-2-deoxy-alpha-D-ribo-hex-3-uluronate; dTDP-4-acetamido-4,6-dideoxy-alpha-D-galactose; GDP-4-dehydro-3,6-dideoxy-alpha-D-mannose; GDP-beta-L-colitose; GDP-4-amino-4,6-dideoxy-alpha-D-mannose; GDP-4-acetamido-4,6-dideoxy-alpha-D-mannose; dTDP-alpha-D-fucofuranose; UDP-2-acetamido-2,6-dideoxy-beta-L-talose; UDP-2-acetamido-2,6-dideoxy-beta-L-lyxo-4-hexulose; UDP-N-acetyl-beta-L-fucosamine; UDP-2-acetamido-2-deoxy-alpha-D-galacturonamide; UDP-2,3-dideoxy-2-acetamido-3-acetamidino-alpha-D-mannuronic acid; UDP-2-acetamido-4-(D-alanylamino)-2,4,6-trideoxy-alpha-D-glucopyranose; UDP-2-acetamido-4-(D-alanylamino)-2,4,6-trideoxy-alpha-D-mannopyranose; 2-Acetamido-4-(D-alanylamino)-2,4,6-trideoxy-D-mannopyranose; 5-N-Acetyl-7-N-(D-alanyl)-legionaminic acid; CMP-5-N-acetyl-7-N-(D-alanyl)-legionaminic acid; UDP-2,4-diacetamido-2,4,6-trideoxy-beta-L-idose; UDP-2,4-diacetamido-2,4,6-trideoxy-beta-L-gulose; 2,4-Diacetamido-2,4,6-trideoxy-beta-L-gulose; 5,7-Diacetamido-3,5,7,9-tetradeoxy-L-glycero-D-galacto-non-2-ulosonic acid; CMP-5,7-diacetamido-3,5,7,9-tetradeoxy-L-glycero-D-galacto-non-2-ulosonic acid; dTDP-3-acetamido-3,6-dideoxy-alpha-D-glucose; UDP-2-acetamido-2,6-dideoxy-beta-L-mannose; UDP-2-acetamido-2,6-dideoxy-beta-L-glucose; UDP-2-acetamido-2,6-dideoxy-alpha-D-galactose; UDP-2-acetamido-2,6-dideoxy-alpha-D-glucose; UDP-2,6-dideoxy-2-acetamidino-beta-L-galactose; UDP-4-amino-4,6-dideoxy-N-acetyl-beta-L-idosamine; GDP-N-formyl-alpha-D-perosamine; UDP-2-acetamido-4-amino-2,4,6-trideoxy-D-galactose; UDP-2-acetamido-2-deoxy-L-altruronic acid

Modules complete in this genome
* CMP-KDO biosynthesis, ribulose-5P => CMP-KDO (M00063)
* dTDP-L-Rha biosynthesis, Glc-1P => dTDP-L-Rha (M00793)
* GDP-L-Fuc biosynthesis, GDP-Man => GDP-L-Fuc (M01016)
* UDP-ManNAc3NAcA biosynthesis, UDP-GlcNAc => UDP-ManNAc3NAcA (M01035)

Related pathways
* Amino sugar and nucleotide sugar metabolism
